Viral life cycle - HIV-1 - Curtobacterium flaccumfaciens pv. flaccumfaciens P990
KEGG pathway cqf03250
Organism: Curtobacterium flaccumfaciens pv. flaccumfaciens P990 (Prokaryotes > Bacteria > Actinomycetota > Curtobacterium)
The steps and any description are KEGG's general ones. This genome's genes are matched to them by orthology.
Class: Genetic Information Processing > Information processing in viruses

[Genes]
* GBG65_06830: peptidylprolyl isomerase [K03767; EC 5.2.1.8]
